Organism: Parathermosynechococcus lividus PCC 6715. Proteins placed by automatic annotation (unreviewed entries).

Member: anhydro-N-acetylmuramic acid kinase (EC 2.7.1.170). Genes: anmK (BRW62_11905, A0A2D2Q4Z9)
  1,6-anhydro-N-acetyl-beta-muramate + ATP + H2O = N-acetyl-D-muramate 6-phosphate + ADP + H(+) [RHEA:24952]

Pathway: peptidoglycan recycling (cell wall biogenesis) in Parathermosynechococcus lividus PCC 6715.
